One subsystem of Aliivibrio_sp__A31_bc75__testmultiplegenomes_RAST_fbamodel_SEED_model (TheMEMOLab/SalmonMicrobialGenomeAtlas_SMGA), a genome-scale metabolic model of Aliivibrio sp.: 77 reactions and 69 genes.
The model file names no subsystems; reactions are grouped by the subsystem or pathway that their identifiers have in BiGG, VMH, KEGG or MetaCyc, so a group may be only a fragment of its pathway.

1. ATP:AMP phosphotransferase, EC 2.7.4.3
   ATP + AMP + H+ <=> 2 ADP  (cytosol_0)
   Genes: Aliivibrio_sp._A31_bc75__testmultiplegenomes.RAST.CDS.1081

2. ATP:sulfate adenylyltransferase, EC 2.7.7.4
   ATP + Sulfate <=> PPi + APS  (cytosol_0)
   Genes: Aliivibrio_sp._A31_bc75__testmultiplegenomes.RAST.CDS.1549 or Aliivibrio_sp._A31_bc75__testmultiplegenomes.RAST.CDS.1548

3. ATP:adenylylsulfate 3'-phosphotransferase, EC 2.7.1.25
   ATP + APS => ADP + 3-phosphoadenylylsulfate + H+  (cytosol_0)
   Genes: Aliivibrio_sp._A31_bc75__testmultiplegenomes.RAST.CDS.1546

4. XTP pyrophosphohydrolase, EC 3.6.1.-, 3.6.1.19, 3.6.1.66
   H2O + XTP => PPi + 2 H+ + XMP  (cytosol_0)
   Genes: Aliivibrio_sp._A31_bc75__testmultiplegenomes.RAST.CDS.2320

5. Xanthosine-5'-phosphate:L-glutamine amido-ligase (AMP-forming), EC 6.3.5.2
   H2O + ATP + L-Glutamine + XMP => PPi + AMP + L-Glutamate + 3 H+ + GMP  (cytosol_0)
   Genes: Aliivibrio_sp._A31_bc75__testmultiplegenomes.RAST.CDS.1252 or Aliivibrio_sp._A31_bc75__testmultiplegenomes.RAST.CDS.1252

6. inosine 5 phosphate NADP plus oxidoreductase aminating, EC 1.6.6.8, 1.7.1.7
   NADPH + 2 H+ + GMP => NADP + NH3 + IMP  (cytosol_0)
   Genes: Aliivibrio_sp._A31_bc75__testmultiplegenomes.RAST.CDS.3277 or Aliivibrio_sp._A31_bc75__testmultiplegenomes.RAST.CDS.3235

7. IMP:L-aspartate ligase (GDP-forming), EC 6.3.4.4
   GTP + L-Aspartate + IMP => Phosphate + GDP + 2 H+ + Adenylosuccinate  (cytosol_0)
   Genes: Aliivibrio_sp._A31_bc75__testmultiplegenomes.RAST.CDS.2138 or Aliivibrio_sp._A31_bc75__testmultiplegenomes.RAST.CDS.794

8. N6 1 2 dicarboxyethylAMP AMP lyase fumarate forming, EC 4.3.2.2
   Adenylosuccinate <=> AMP + Fumarate  (cytosol_0)
   Genes: Aliivibrio_sp._A31_bc75__testmultiplegenomes.RAST.CDS.2676 or Aliivibrio_sp._A31_bc75__testmultiplegenomes.RAST.CDS.2676

9. 1 5 Phosphoribosyl 5 amino 4 N succinocarboxamide imidazole AMP lyase, EC 4.3.2.2
   SAICAR <=> H+ + Fumarate + AICAR  (cytosol_0)
   Genes: Aliivibrio_sp._A31_bc75__testmultiplegenomes.RAST.CDS.2676

10. 1 5 Phosphoribosyl 5 amino 4 imidazolecarboxamide pyrophosphate phosphoribosyltransferase, EC 2.4.2.7
   PPi + H+ + AICAR <=> PRPP + 5-Amino-4-imidazolecarboxyamide  (cytosol_0)
   Genes: Aliivibrio_sp._A31_bc75__testmultiplegenomes.RAST.CDS.15

11. IMP diphosphate phospho D ribosyltransferase, EC 2.4.2.8
   PRPP + HYXN => PPi + H+ + IMP  (cytosol_0)
   Genes: Aliivibrio_sp._A31_bc75__testmultiplegenomes.RAST.CDS.1480 or Aliivibrio_sp._A31_bc75__testmultiplegenomes.RAST.CDS.4231

12. Inosine 5'-monophosphate phosphohydrolase, EC 3.1.3.5, 3.1.3.99
   H2O + IMP => Phosphate + Inosine  (cytosol_0)
   Genes: Aliivibrio_sp._A31_bc75__testmultiplegenomes.RAST.CDS.2410 or (Aliivibrio_sp._A31_bc75__testmultiplegenomes.RAST.CDS.265 or Aliivibrio_sp._A31_bc75__testmultiplegenomes.RAST.CDS.1093 or Aliivibrio_sp._A31_bc75__testmultiplegenomes.RAST.CDS.357 or Aliivibrio_sp._A31_bc75__testmultiplegenomes.RAST.CDS.3741) or (Aliivibrio_sp._A31_bc75__testmultiplegenomes.RAST.CDS.2410 or Aliivibrio_sp._A31_bc75__testmultiplegenomes.RAST.CDS.1829)

13. inosine phosphate alpha D ribosyltransferase, EC 2.4.2.1, 2.4.2.15
   Phosphate + Inosine <=> HYXN + Ribose 1-phosphate  (cytosol_0)
   Genes: Aliivibrio_sp._A31_bc75__testmultiplegenomes.RAST.CDS.1381 or Aliivibrio_sp._A31_bc75__testmultiplegenomes.RAST.CDS.3734

14. Deoxyinosine:orthophosphate ribosyltransferase, EC 2.4.2.1, 2.4.2.4
   Phosphate + Deoxyinosine <=> HYXN + deoxyribose-1-phosphate  (cytosol_0)
   Genes: Aliivibrio_sp._A31_bc75__testmultiplegenomes.RAST.CDS.3734 or Aliivibrio_sp._A31_bc75__testmultiplegenomes.RAST.CDS.1381

15. Deoxyadenosine:orthophosphate ribosyltransferase, EC 2.4.2.1
   Phosphate + Deoxyadenosine <=> Adenine + deoxyribose-1-phosphate  (cytosol_0)
   Genes: Aliivibrio_sp._A31_bc75__testmultiplegenomes.RAST.CDS.3734 or Aliivibrio_sp._A31_bc75__testmultiplegenomes.RAST.CDS.1381

16. AMP diphosphate phospho D ribosyltransferase, EC 2.4.2.7, 2.4.2.8
   PRPP + Adenine => PPi + AMP + H+  (cytosol_0)
   Genes: Aliivibrio_sp._A31_bc75__testmultiplegenomes.RAST.CDS.15

17. Adenosine phosphate alpha D ribosyltransferase, EC 2.4.2.1
   Phosphate + Adenosine <=> Adenine + Ribose 1-phosphate  (cytosol_0)
   Genes: Aliivibrio_sp._A31_bc75__testmultiplegenomes.RAST.CDS.1381 or Aliivibrio_sp._A31_bc75__testmultiplegenomes.RAST.CDS.3734

18. guanosine phosphate alpha D ribosyltransferase, EC 2.4.2.1, 2.4.2.15
   Phosphate + Guanosine <=> Guanine + Ribose 1-phosphate  (cytosol_0)
   Genes: Aliivibrio_sp._A31_bc75__testmultiplegenomes.RAST.CDS.3734 or Aliivibrio_sp._A31_bc75__testmultiplegenomes.RAST.CDS.1381

19. GMP diphosphate 5 phospho alpha D ribosyltransferase, EC 2.4.2.22, 2.4.2.7, 2.4.2.8
   PRPP + Guanine => PPi + H+ + GMP  (cytosol_0)
   Genes: (Aliivibrio_sp._A31_bc75__testmultiplegenomes.RAST.CDS.1480 or Aliivibrio_sp._A31_bc75__testmultiplegenomes.RAST.CDS.4231) or Aliivibrio_sp._A31_bc75__testmultiplegenomes.RAST.CDS.1133

20. Guanosine 5'-monophosphate phosphohydrolase, EC 3.1.3.5
   H2O + GMP => Phosphate + Guanosine  (cytosol_0)
   Genes: Aliivibrio_sp._A31_bc75__testmultiplegenomes.RAST.CDS.2410 or (Aliivibrio_sp._A31_bc75__testmultiplegenomes.RAST.CDS.265 or Aliivibrio_sp._A31_bc75__testmultiplegenomes.RAST.CDS.1093 or Aliivibrio_sp._A31_bc75__testmultiplegenomes.RAST.CDS.357 or Aliivibrio_sp._A31_bc75__testmultiplegenomes.RAST.CDS.3741) or (Aliivibrio_sp._A31_bc75__testmultiplegenomes.RAST.CDS.1829 or Aliivibrio_sp._A31_bc75__testmultiplegenomes.RAST.CDS.2410)

21. ATP guanosine 5 phosphotransferase, EC 2.7.1.73
   ATP + Guanosine => ADP + H+ + GMP  (cytosol_0)
   Genes: Aliivibrio_sp._A31_bc75__testmultiplegenomes.RAST.CDS.953 or Aliivibrio_sp._A31_bc75__testmultiplegenomes.RAST.CDS.3234

22. ATP GMP phosphotransferase, EC 2.7.4.8
   ATP + H+ + GMP <=> ADP + GDP  (cytosol_0)
   Genes: Aliivibrio_sp._A31_bc75__testmultiplegenomes.RAST.CDS.1782

23. Deoxyguanosine:orthophosphate ribosyltransferase, EC 2.4.2.1, 2.4.2.4
   Phosphate + Deoxyguanosine <=> Guanine + deoxyribose-1-phosphate  (cytosol_0)
   Genes: Aliivibrio_sp._A31_bc75__testmultiplegenomes.RAST.CDS.1381 or Aliivibrio_sp._A31_bc75__testmultiplegenomes.RAST.CDS.3734

24. Xanthosine:orthophosphate ribosyltransferase, EC 2.4.2.-, 2.4.2.1
   Phosphate + Xanthosine <=> XAN + Ribose 1-phosphate  (cytosol_0)
   Genes: Aliivibrio_sp._A31_bc75__testmultiplegenomes.RAST.CDS.3734 or Aliivibrio_sp._A31_bc75__testmultiplegenomes.RAST.CDS.1381

25. XMP:pyrophosphate phosphoribosyltransferase, EC 2.4.2.22, 2.4.2.8
   PRPP + XAN => PPi + H+ + XMP  (cytosol_0)
   Genes: Aliivibrio_sp._A31_bc75__testmultiplegenomes.RAST.CDS.1133

26. Xanthosine 5'-phosphate phosphohydrolase, EC 3.1.3.5
   H2O + XMP => Phosphate + Xanthosine  (cytosol_0)
   Genes: Aliivibrio_sp._A31_bc75__testmultiplegenomes.RAST.CDS.2410 or (Aliivibrio_sp._A31_bc75__testmultiplegenomes.RAST.CDS.357 or Aliivibrio_sp._A31_bc75__testmultiplegenomes.RAST.CDS.265 or Aliivibrio_sp._A31_bc75__testmultiplegenomes.RAST.CDS.1093 or Aliivibrio_sp._A31_bc75__testmultiplegenomes.RAST.CDS.3741) or (Aliivibrio_sp._A31_bc75__testmultiplegenomes.RAST.CDS.1829 or Aliivibrio_sp._A31_bc75__testmultiplegenomes.RAST.CDS.2410)

27. IMP:NAD+ oxidoreductase, EC 1.1.1.205
   H2O + NAD + IMP <=> NADH + H+ + XMP  (cytosol_0)
   Genes: Aliivibrio_sp._A31_bc75__testmultiplegenomes.RAST.CDS.1253

28. ATP:inosine 5'-phosphotransferase, EC 2.7.1.73
   ATP + Inosine => ADP + H+ + IMP  (cytosol_0)
   Genes: Aliivibrio_sp._A31_bc75__testmultiplegenomes.RAST.CDS.953 or Aliivibrio_sp._A31_bc75__testmultiplegenomes.RAST.CDS.3234

29. IMP 1,2-hydrolase (decyclizing), EC 2.1.2.3, 3.5.4.10
   H2O + IMP <=> FAICAR  (cytosol_0)
   Genes: Aliivibrio_sp._A31_bc75__testmultiplegenomes.RAST.CDS.2053 or Aliivibrio_sp._A31_bc75__testmultiplegenomes.RAST.CDS.2054

30. 10 Formyltetrahydrofolate 5 phosphoribosyl 5 amino 4 imidazolecarboxamide formyltransferase, EC 2.1.2.3
   10-Formyltetrahydrofolate + AICAR <=> Tetrahydrofolate + FAICAR  (cytosol_0)
   Genes: Aliivibrio_sp._A31_bc75__testmultiplegenomes.RAST.CDS.2053 or Aliivibrio_sp._A31_bc75__testmultiplegenomes.RAST.CDS.2054

31. 10 Formyltetrahydrofolate 5 phosphoribosylglycinamide formyltransferase, EC 2.1.2.2
   10-Formyltetrahydrofolate + GAR <=> H+ + Tetrahydrofolate + N-Formyl-GAR  (cytosol_0)
   Genes: Aliivibrio_sp._A31_bc75__testmultiplegenomes.RAST.CDS.2518

32. 5 Phosphoribosylformylglycinamide L glutamine amido ligase ADP forming, EC 6.3.5.3
   H2O + ATP + L-Glutamine + N-Formyl-GAR => ADP + Phosphate + L-Glutamate + H+ + 5'-Phosphoribosylformylglycinamidine  (cytosol_0)
   Genes: Aliivibrio_sp._A31_bc75__testmultiplegenomes.RAST.CDS.1236 and Aliivibrio_sp._A31_bc75__testmultiplegenomes.RAST.CDS.1236

33. 2 Formamido N1 5 phosphoribosylacetamidine cyclo ligase ADP forming, EC 6.3.3.1
   ATP + 5'-Phosphoribosylformylglycinamidine => ADP + Phosphate + H+ + AIR  (cytosol_0)
   Genes: Aliivibrio_sp._A31_bc75__testmultiplegenomes.RAST.CDS.2519

34. 5 amino 1 5 phospho D ribosylimidazole carbon dioxide ligase ADP forming, EC 6.3.4.18
   ATP + H2CO3 + AIR => ADP + Phosphate + H+ + 5-phosphoribosyl-5-carboxyaminoimidazole  (cytosol_0)
   Genes: Aliivibrio_sp._A31_bc75__testmultiplegenomes.RAST.CDS.1918

35. 5-carboxyamino-1-(5-phospho-D-ribosyl)imidazole carboxymutase, EC 5.4.99.18
   5-phosphoribosyl-5-carboxyaminoimidazole <=> 5'-Phosphoribosyl-4-carboxy-5-aminoimidazole  (cytosol_0)
   Genes: Aliivibrio_sp._A31_bc75__testmultiplegenomes.RAST.CDS.1919

36. 1 5 Phosphoribosyl 5 amino 4 carboxyimidazole L aspartate ligase ADP forming, EC 6.3.2.6
   ATP + L-Aspartate + 5'-Phosphoribosyl-4-carboxy-5-aminoimidazole => ADP + Phosphate + H+ + SAICAR  (cytosol_0)
   Genes: Aliivibrio_sp._A31_bc75__testmultiplegenomes.RAST.CDS.285

37. 5 phosphoribosylamine diphosphate phospho alpha D ribosyltransferase glutamate amidating, EC 2.4.2.14
   H2O + L-Glutamine + PRPP => PPi + L-Glutamate + H+ + 5-Phosphoribosylamine  (cytosol_0)
   Genes: Aliivibrio_sp._A31_bc75__testmultiplegenomes.RAST.CDS.11

38. 5-Phospho-D-ribosylamine:glycine ligase (ADP-forming), EC 6.3.4.13
   ATP + Glycine + 5-Phosphoribosylamine => ADP + Phosphate + H+ + GAR  (cytosol_0)
   Genes: Aliivibrio_sp._A31_bc75__testmultiplegenomes.RAST.CDS.2052

39. 2 Deoxyguanosine 5 triphosphate oxydized thioredoxin 2 oxidoreductase, EC 1.17.4.2
   GTP + trdrd => H2O + dGTP + trdox  (cytosol_0)
   Genes: Aliivibrio_sp._A31_bc75__testmultiplegenomes.RAST.CDS.3061

40. dGTP pyruvate 2 O phosphotransferase, EC 2.7.1.40
   Pyruvate + dGTP <=> Phosphoenolpyruvate + H+ + dGDP  (cytosol_0)
   Genes: Aliivibrio_sp._A31_bc75__testmultiplegenomes.RAST.CDS.2202 or Aliivibrio_sp._A31_bc75__testmultiplegenomes.RAST.CDS.3559

41. dATP pyruvate 2 O phosphotransferase, EC 2.7.1.40
   Pyruvate + dATP <=> Phosphoenolpyruvate + H+ + dADP  (cytosol_0)
   Genes: Aliivibrio_sp._A31_bc75__testmultiplegenomes.RAST.CDS.2202 or Aliivibrio_sp._A31_bc75__testmultiplegenomes.RAST.CDS.3559

42. ATP dAMP phosphotransferase, EC 2.7.4.11, 2.7.4.3
   ATP + H+ + dAMP <=> ADP + dADP  (cytosol_0)
   Genes: Aliivibrio_sp._A31_bc75__testmultiplegenomes.RAST.CDS.1081

43. ATP dADP phosphotransferase, EC 2.7.4.6
   ATP + dADP <=> ADP + dATP  (cytosol_0)
   Genes: Aliivibrio_sp._A31_bc75__testmultiplegenomes.RAST.CDS.1265

44. ATP:(d)GMP phosphotransferase, EC 2.7.4.12, 2.7.4.8
   ATP + H+ + dGMP <=> ADP + dGDP  (cytosol_0)
   Genes: Aliivibrio_sp._A31_bc75__testmultiplegenomes.RAST.CDS.1782

45. ATP dGDP phosphotransferase, EC 2.7.4.6
   ATP + dGDP <=> ADP + dGTP  (cytosol_0)
   Genes: Aliivibrio_sp._A31_bc75__testmultiplegenomes.RAST.CDS.1265

46. 2 Deoxyguanosine 5 triphosphate diphosphohydrolase, EC 3.6.1.-, 3.6.1.19
   H2O + dGTP => PPi + 2 H+ + dGMP  (cytosol_0)
   Genes: Aliivibrio_sp._A31_bc75__testmultiplegenomes.RAST.CDS.2403

47. 2'-Deoxyguanosine 5'-monophosphate phosphohydrolase, EC 3.1.3.5
   H2O + dGMP => Phosphate + Deoxyguanosine  (cytosol_0)
   Genes: (Aliivibrio_sp._A31_bc75__testmultiplegenomes.RAST.CDS.1829 or Aliivibrio_sp._A31_bc75__testmultiplegenomes.RAST.CDS.2410) or Aliivibrio_sp._A31_bc75__testmultiplegenomes.RAST.CDS.2410 or (Aliivibrio_sp._A31_bc75__testmultiplegenomes.RAST.CDS.3741 or Aliivibrio_sp._A31_bc75__testmultiplegenomes.RAST.CDS.357 or Aliivibrio_sp._A31_bc75__testmultiplegenomes.RAST.CDS.1093 or Aliivibrio_sp._A31_bc75__testmultiplegenomes.RAST.CDS.265)

48. dGTP triphosphohydrolase, EC 3.1.5.1
   Triphosphate + Deoxyguanosine => dGTP + H2O  (cytosol_0)
   Genes: unknown gene

49. rxn04457
   5-Hydroxy-2-oxo-4-ureido-2,5-dihydro-1H-imidazole-5-carboxylate => CO2 + (R)-Allantoin  (cytosol_0)
   Genes: unknown gene

50. ATP GDP phosphotransferase, EC 2.7.4.6
   ATP + GDP <=> ADP + GTP  (cytosol_0)
   Genes: Aliivibrio_sp._A31_bc75__testmultiplegenomes.RAST.CDS.1265

51. Adenosine 5'-monophosphate phosphohydrolase, EC 3.1.3.5
   H2O + AMP => Phosphate + Adenosine  (cytosol_0)
   Genes: Aliivibrio_sp._A31_bc75__testmultiplegenomes.RAST.CDS.2410 or (Aliivibrio_sp._A31_bc75__testmultiplegenomes.RAST.CDS.1093 or Aliivibrio_sp._A31_bc75__testmultiplegenomes.RAST.CDS.265 or Aliivibrio_sp._A31_bc75__testmultiplegenomes.RAST.CDS.357 or Aliivibrio_sp._A31_bc75__testmultiplegenomes.RAST.CDS.3741)

52. Adenosine aminohydrolase, EC 3.5.4.4
   H2O + H+ + Adenosine => NH3 + Inosine  (cytosol_0)
   Genes: Aliivibrio_sp._A31_bc75__testmultiplegenomes.RAST.CDS.1794

53. P1 P4 bis5 adenosyl tetraphosphate nucleotidebisphosphohydrolase, EC 3.6.1.41
   H2O + AppppA => 2 ADP  (cytosol_0)
   Genes: Aliivibrio_sp._A31_bc75__testmultiplegenomes.RAST.CDS.1612

54. ADPribose ribophosphohydrolase, EC 3.6.1.-, 3.6.1.13, 3.6.1.21
   H2O + ADPribose => AMP + 2 H+ + ribose-5-phosphate  (cytosol_0)
   Genes: Aliivibrio_sp._A31_bc75__testmultiplegenomes.RAST.CDS.1533

55. 2 Deoxyadenosine 5 diphosphate oxidized thioredoxin 2 oxidoreductase, EC 1.17.4.1
   ADP + trdrd => H2O + dADP + trdox  (cytosol_0)
   Genes: Aliivibrio_sp._A31_bc75__testmultiplegenomes.RAST.CDS.656 or Aliivibrio_sp._A31_bc75__testmultiplegenomes.RAST.CDS.655

56. GTP pyruvate 2 O phosphotransferase, EC 2.7.1.40
   Pyruvate + GTP => GDP + Phosphoenolpyruvate + H+  (cytosol_0)
   Genes: Aliivibrio_sp._A31_bc75__testmultiplegenomes.RAST.CDS.3559 or Aliivibrio_sp._A31_bc75__testmultiplegenomes.RAST.CDS.2202

57. ATP GTP 3 diphosphotransferase, EC 2.7.6.5
   ATP + GTP => AMP + 2 H+ + Guanosine 5'-triphosphate,3'-diphosphate  (cytosol_0)
   Genes: Aliivibrio_sp._A31_bc75__testmultiplegenomes.RAST.CDS.2401 or Aliivibrio_sp._A31_bc75__testmultiplegenomes.RAST.CDS.1784

58. Guanosine 3'-diphosphate 5'-triphosphate 5'-phosphohydrolase, EC 3.6.1.11, 3.6.1.40
   H2O + Guanosine 5'-triphosphate,3'-diphosphate => Phosphate + H+ + Guanosine 3',5'-bis(diphosphate)  (cytosol_0)
   Genes: Aliivibrio_sp._A31_bc75__testmultiplegenomes.RAST.CDS.1829

59. guanosine 3 5 bisdiphosphate 3 diphosphohydrolase, EC 3.1.7.2
   H2O + Guanosine 3',5'-bis(diphosphate) => PPi + GDP  (cytosol_0)
   Genes: Aliivibrio_sp._A31_bc75__testmultiplegenomes.RAST.CDS.1784

60. ATP diphosphate lyase cyclizing 3 5 cyclic AMP forming, EC 4.6.1.1
   ATP => PPi + H+ + cAMP  (cytosol_0)
   Genes: Aliivibrio_sp._A31_bc75__testmultiplegenomes.RAST.CDS.1817 or Aliivibrio_sp._A31_bc75__testmultiplegenomes.RAST.CDS.3359 or Aliivibrio_sp._A31_bc75__testmultiplegenomes.RAST.CDS.3520 or Aliivibrio_sp._A31_bc75__testmultiplegenomes.RAST.CDS.3478

61. Adenosine 3',5'-phosphate 5'-nucleotidohydrolase, EC 3.1.4.17, 3.1.4.53
   H2O + cAMP <=> AMP + H+  (cytosol_0)
   Genes: Aliivibrio_sp._A31_bc75__testmultiplegenomes.RAST.CDS.550 or Aliivibrio_sp._A31_bc75__testmultiplegenomes.RAST.CDS.1531

62. Urea amidohydrolase, EC 3.5.1.5
   H2O + 2 H+ + Urea => CO2 + 2 NH3  (cytosol_0)
   Genes: (Aliivibrio_sp._A31_bc75__testmultiplegenomes.RAST.CDS.1215 and Aliivibrio_sp._A31_bc75__testmultiplegenomes.RAST.CDS.1216 and Aliivibrio_sp._A31_bc75__testmultiplegenomes.RAST.CDS.1211 and Aliivibrio_sp._A31_bc75__testmultiplegenomes.RAST.CDS.1217) or (Aliivibrio_sp._A31_bc75__testmultiplegenomes.RAST.CDS.1214 and Aliivibrio_sp._A31_bc75__testmultiplegenomes.RAST.CDS.1212 and Aliivibrio_sp._A31_bc75__testmultiplegenomes.RAST.CDS.1213)

63. 2',3'-Cyclic AMP 3'-nucleotidohydrolase, EC 3.1.4.16
   H2O + 2',3'-Cyclic AMP => H+ + 3'-AMP  (cytosol_0)
   Genes: Aliivibrio_sp._A31_bc75__testmultiplegenomes.RAST.CDS.1550 or Aliivibrio_sp._A31_bc75__testmultiplegenomes.RAST.CDS.265

64. 2',3'-Cyclic GMP 3'-nucleotidohydrolase, EC 3.1.4.16
   H2O + 2',3'-Cyclic GMP => H+ + Gp  (cytosol_0)
   Genes: Aliivibrio_sp._A31_bc75__testmultiplegenomes.RAST.CDS.265 or Aliivibrio_sp._A31_bc75__testmultiplegenomes.RAST.CDS.1550

65. GTP phosphohydrolase (vesicle-releasing), EC 3.6.1.15, 3.6.1.5, 3.6.5.1
   H2O + GTP => Phosphate + GDP + H+  (cytosol_0)
   Genes: Aliivibrio_sp._A31_bc75__testmultiplegenomes.RAST.CDS.4233 or Aliivibrio_sp._A31_bc75__testmultiplegenomes.RAST.CDS.2126

66. 2'-Deoxyadenosine 5'-monophosphate phosphohydrolase, EC 3.1.3.5
   H2O + dAMP => Phosphate + Deoxyadenosine  (cytosol_0)
   Genes: (Aliivibrio_sp._A31_bc75__testmultiplegenomes.RAST.CDS.3741 or Aliivibrio_sp._A31_bc75__testmultiplegenomes.RAST.CDS.357 or Aliivibrio_sp._A31_bc75__testmultiplegenomes.RAST.CDS.1093 or Aliivibrio_sp._A31_bc75__testmultiplegenomes.RAST.CDS.265) or Aliivibrio_sp._A31_bc75__testmultiplegenomes.RAST.CDS.2410 or (Aliivibrio_sp._A31_bc75__testmultiplegenomes.RAST.CDS.1829 or Aliivibrio_sp._A31_bc75__testmultiplegenomes.RAST.CDS.2410)

67. Deoxyadenosine aminohydrolase, EC 3.5.4.4
   H2O + H+ + Deoxyadenosine => NH3 + Deoxyinosine  (cytosol_0)
   Genes: Aliivibrio_sp._A31_bc75__testmultiplegenomes.RAST.CDS.1794

68. GTP diphosphohydrolase diphosphate forming, EC 3.6.1.19, 3.6.1.8
   H2O + GTP => PPi + 2 H+ + GMP  (cytosol_0)
   Genes: Aliivibrio_sp._A31_bc75__testmultiplegenomes.RAST.CDS.2403

69. 2 Deoxyguanosine 5 diphosphate oxidized thioredoxin 2 oxidoreductase, EC 1.17.4.1
   GDP + trdrd => H2O + dGDP + trdox  (cytosol_0)
   Genes: (Aliivibrio_sp._A31_bc75__testmultiplegenomes.RAST.CDS.1827 or Aliivibrio_sp._A31_bc75__testmultiplegenomes.RAST.CDS.3900) or Aliivibrio_sp._A31_bc75__testmultiplegenomes.RAST.CDS.656 or Aliivibrio_sp._A31_bc75__testmultiplegenomes.RAST.CDS.655

70. ATP:carbamate phosphotransferase, EC 2.7.2.2
   ATP + CO2 + NH3 <=> ADP + 2 H+ + Carbamoylphosphate  (cytosol_0)
   Genes: Aliivibrio_sp._A31_bc75__testmultiplegenomes.RAST.CDS.2796

71. ATP diphosphohydrolase diphosphate forming, EC 3.6.1.8
   H2O + ATP => PPi + AMP + 2 H+  (cytosol_0)
   Genes: Aliivibrio_sp._A31_bc75__testmultiplegenomes.RAST.CDS.2403

72. ATP dIDP phosphotransferase, EC 2.7.4.6
   ATP + dIDP <=> ADP + dITP  (cytosol_0)
   Genes: Aliivibrio_sp._A31_bc75__testmultiplegenomes.RAST.CDS.1265

73. 2'-Deoxyinosine-5'-triphosphate pyrophosphohydrolase, EC 3.6.1.-, 3.6.1.19
   H2O + dITP => PPi + 2 H+ + dIMP  (cytosol_0)
   Genes: Aliivibrio_sp._A31_bc75__testmultiplegenomes.RAST.CDS.2320

74. 2 Deoxyadenosine 5 triphosphate oxydized thioredoxin 2 oxidoreductase, EC 1.17.4.2
   ATP + trdrd => H2O + dATP + trdox  (cytosol_0)
   Genes: Aliivibrio_sp._A31_bc75__testmultiplegenomes.RAST.CDS.3061

75. Inosine 5'-triphosphate pyrophosphohydrolase, EC 3.6.1.-, 3.6.1.19, 3.6.1.8
   H2O + ITP => PPi + 2 H+ + IMP  (cytosol_0)
   Genes: Aliivibrio_sp._A31_bc75__testmultiplegenomes.RAST.CDS.2320

76. ATP IDP phosphotransferase, EC 2.7.4.6
   ATP + IDP <=> ADP + ITP  (cytosol_0)
   Genes: Aliivibrio_sp._A31_bc75__testmultiplegenomes.RAST.CDS.1265

77. ITP phosphohydrolase, EC 3.6.1.-, 3.6.1.15, 3.6.1.5
   H2O + ITP => Phosphate + H+ + IDP  (cytosol_0)
   Genes: Aliivibrio_sp._A31_bc75__testmultiplegenomes.RAST.CDS.1322

Genes: Aliivibrio_sp._A31_bc75__testmultiplegenomes.RAST.CDS.1081, Aliivibrio_sp._A31_bc75__testmultiplegenomes.RAST.CDS.1549, Aliivibrio_sp._A31_bc75__testmultiplegenomes.RAST.CDS.1548, Aliivibrio_sp._A31_bc75__testmultiplegenomes.RAST.CDS.1480, Aliivibrio_sp._A31_bc75__testmultiplegenomes.RAST.CDS.4231, Aliivibrio_sp._A31_bc75__testmultiplegenomes.RAST.CDS.1381, Aliivibrio_sp._A31_bc75__testmultiplegenomes.RAST.CDS.3734, Aliivibrio_sp._A31_bc75__testmultiplegenomes.RAST.CDS.2676, Aliivibrio_sp._A31_bc75__testmultiplegenomes.RAST.CDS.15, Aliivibrio_sp._A31_bc75__testmultiplegenomes.RAST.CDS.2320, Aliivibrio_sp._A31_bc75__testmultiplegenomes.RAST.CDS.550, Aliivibrio_sp._A31_bc75__testmultiplegenomes.RAST.CDS.1531, Aliivibrio_sp._A31_bc75__testmultiplegenomes.RAST.CDS.1546, Aliivibrio_sp._A31_bc75__testmultiplegenomes.RAST.CDS.1784, Aliivibrio_sp._A31_bc75__testmultiplegenomes.RAST.CDS.3277, Aliivibrio_sp._A31_bc75__testmultiplegenomes.RAST.CDS.3235, Aliivibrio_sp._A31_bc75__testmultiplegenomes.RAST.CDS.2410, Aliivibrio_sp._A31_bc75__testmultiplegenomes.RAST.CDS.265, Aliivibrio_sp._A31_bc75__testmultiplegenomes.RAST.CDS.1093, Aliivibrio_sp._A31_bc75__testmultiplegenomes.RAST.CDS.357, Aliivibrio_sp._A31_bc75__testmultiplegenomes.RAST.CDS.3741, Aliivibrio_sp._A31_bc75__testmultiplegenomes.RAST.CDS.1829, Aliivibrio_sp._A31_bc75__testmultiplegenomes.RAST.CDS.2202, Aliivibrio_sp._A31_bc75__testmultiplegenomes.RAST.CDS.3559, Aliivibrio_sp._A31_bc75__testmultiplegenomes.RAST.CDS.1252, Aliivibrio_sp._A31_bc75__testmultiplegenomes.RAST.CDS.3061, Aliivibrio_sp._A31_bc75__testmultiplegenomes.RAST.CDS.11, Aliivibrio_sp._A31_bc75__testmultiplegenomes.RAST.CDS.1265, Aliivibrio_sp._A31_bc75__testmultiplegenomes.RAST.CDS.2138, Aliivibrio_sp._A31_bc75__testmultiplegenomes.RAST.CDS.794, Aliivibrio_sp._A31_bc75__testmultiplegenomes.RAST.CDS.1612, Aliivibrio_sp._A31_bc75__testmultiplegenomes.RAST.CDS.1782, Aliivibrio_sp._A31_bc75__testmultiplegenomes.RAST.CDS.1133, Aliivibrio_sp._A31_bc75__testmultiplegenomes.RAST.CDS.285, Aliivibrio_sp._A31_bc75__testmultiplegenomes.RAST.CDS.2053, Aliivibrio_sp._A31_bc75__testmultiplegenomes.RAST.CDS.2054, Aliivibrio_sp._A31_bc75__testmultiplegenomes.RAST.CDS.1919, Aliivibrio_sp._A31_bc75__testmultiplegenomes.RAST.CDS.1533, Aliivibrio_sp._A31_bc75__testmultiplegenomes.RAST.CDS.2052, Aliivibrio_sp._A31_bc75__testmultiplegenomes.RAST.CDS.656, Aliivibrio_sp._A31_bc75__testmultiplegenomes.RAST.CDS.655, Aliivibrio_sp._A31_bc75__testmultiplegenomes.RAST.CDS.953, Aliivibrio_sp._A31_bc75__testmultiplegenomes.RAST.CDS.3234, Aliivibrio_sp._A31_bc75__testmultiplegenomes.RAST.CDS.2401, Aliivibrio_sp._A31_bc75__testmultiplegenomes.RAST.CDS.1817, Aliivibrio_sp._A31_bc75__testmultiplegenomes.RAST.CDS.3359, Aliivibrio_sp._A31_bc75__testmultiplegenomes.RAST.CDS.3520, Aliivibrio_sp._A31_bc75__testmultiplegenomes.RAST.CDS.3478, Aliivibrio_sp._A31_bc75__testmultiplegenomes.RAST.CDS.1215, Aliivibrio_sp._A31_bc75__testmultiplegenomes.RAST.CDS.1216, Aliivibrio_sp._A31_bc75__testmultiplegenomes.RAST.CDS.1211, Aliivibrio_sp._A31_bc75__testmultiplegenomes.RAST.CDS.1217, Aliivibrio_sp._A31_bc75__testmultiplegenomes.RAST.CDS.1214, Aliivibrio_sp._A31_bc75__testmultiplegenomes.RAST.CDS.1212, Aliivibrio_sp._A31_bc75__testmultiplegenomes.RAST.CDS.1213, Aliivibrio_sp._A31_bc75__testmultiplegenomes.RAST.CDS.2519, Aliivibrio_sp._A31_bc75__testmultiplegenomes.RAST.CDS.1550, Aliivibrio_sp._A31_bc75__testmultiplegenomes.RAST.CDS.1253, Aliivibrio_sp._A31_bc75__testmultiplegenomes.RAST.CDS.4233, Aliivibrio_sp._A31_bc75__testmultiplegenomes.RAST.CDS.2126, Aliivibrio_sp._A31_bc75__testmultiplegenomes.RAST.CDS.2403, Aliivibrio_sp._A31_bc75__testmultiplegenomes.RAST.CDS.1236, Aliivibrio_sp._A31_bc75__testmultiplegenomes.RAST.CDS.1322, Aliivibrio_sp._A31_bc75__testmultiplegenomes.RAST.CDS.1827, Aliivibrio_sp._A31_bc75__testmultiplegenomes.RAST.CDS.3900, Aliivibrio_sp._A31_bc75__testmultiplegenomes.RAST.CDS.2796, Aliivibrio_sp._A31_bc75__testmultiplegenomes.RAST.CDS.1918, Aliivibrio_sp._A31_bc75__testmultiplegenomes.RAST.CDS.2518, Aliivibrio_sp._A31_bc75__testmultiplegenomes.RAST.CDS.1794

Subsystem: Purine metabolism